EMBL GEMs Pusillimonas noertemannii BS8: genome-scale metabolic model of Pusillimonas noertemannii BS8
Built automatically with CarveMe from the RefSeq genome (Machado et al. 2018, PMID 30192979).

The model has 1682 reactions, 1237 metabolites and 862 genes. Metabolites by compartment: cytosol 890, periplasm 202, extracellular space 145.
The model file names no subsystems; reactions are grouped by the subsystem or pathway that their identifiers have in BiGG, VMH, KEGG or MetaCyc, so a group may be only a fragment of its pathway.

Subsystems (reactions, genes):
- Exchange and demand reactions: 148, 0
- Glycerophospholipid metabolism: 136, 19
- Cofactor and Prosthetic Group Biosynthesis: 126, 112
- Transport, Inner Membrane: 125, 95
- Cell Envelope Biosynthesis: 110, 39
- Alternate Carbon Metabolism: 96, 75
- Nucleotide Salvage Pathway: 82, 68
- Transport, Outer Membrane Porin: 74, 4
- Transport: 56, 48
- Membrane Lipid Metabolism: 54, 33
- Lipopolysaccharide Biosynthesis / Recycling: 37, 26
- Murein Recycling: 32, 20
- Arginine and proline metabolism: 30, 28
- Transport, extracellular: 30, 19
- PHAs Metabolism: 24, 2
- Purine and Pyrimidine Biosynthesis: 23, 24
- Transport, Outer Membrane: 22, 6
- Inorganic Ion Transport and Metabolism: 21, 19
- Tyrosine, Tryptophan, and Phenylalanine Metabolism: 19, 22
- Glycolysis / Gluconeogenesis: 19, 22
- Valine, leucine, and isoleucine metabolism: 18, 18
- Aromatic Compounds Degradation, B Ketoadipate pathway: 17, 16
- Aromatic Compounds Degradation, Toluene Pathway: 17, 8
- Oxidative Phosphorylation: 17, 18
- Histidine metabolism: 15, 21
- Reactions with no subsystem: 14, 13
- Murein Biosynthesis: 13, 9
- Threonine and Lysine Metabolism: 13, 14
- Lysine metabolism: 12, 5
- Cysteine Metabolism: 12, 14
- Methionine Metabolism: 12, 15
- Alanine and Aspartate Metabolism: 11, 11
- Folate Metabolism: 11, 15
- Citric Acid Cycle: 10, 15
- Membrane Metabolism: 10, 1
- 4 hydroxyphenylacetate catabolism: 8, 9
- Aromatic Compound degradation: 7, 7
- Pyruvate metabolism: 7, 9
- Glycine and Serine Metabolism: 7, 9
- Carbohydrates and related molecules: 7, 5
- Nitrogen metabolism: 7, 6
- Pentose phosphate pathway: 7, 6
- Phosphate and sulfur: 7, 1
- Anaplerotic Reactions: 7, 7
- Tyrosine metabolism: 6, 8
- Lipids: 6, 4
- Vitamins and Cofactor Biosynthesis: 6, 5
- Glutamate metabolism: 6, 6
- Amino acids and related molecules: 5, 1
- Methylglyoxal Metabolism: 4, 5
- Valine, leucine and isoleucine degradation: 4, 4
- Central Metabolism: 4, 6
- Aromatic Acid Breakdown: 3, 4
- Fatty Acid Degradation: 3, 5
- Glycine, serine and threonine metabolism: 3, 6
- Nucleotides: 3, 3
- Amino Acid Metabolism: 3, 4
- Pyrimidine metabolism: 3, 1
- Fatty acid activation: 3, 2
- Membrane bioenergetics: 3, 1
- Putative Transporters: 3, 1
- Glyoxylate and dicarboxylate metabolism: 3, 6
- Glycine, serine, alanine, and threonine metabolism: 3, 2
- Propanoate metabolism: 2, 2
- Nucleotides and nucleic acids: 2, 2
- Purine synthesis: 2, 1
- TCA cycle: 2, 2
- Glycerolipid metabolism: 2, 2
- Sulfur metabolism: 2, 1
- Alternate Carbon and Nitrogen source, Amines and Polyamines Metabolism: 2, 5
- Butanoate metabolism: 2, 2
- Other Amino Acid Metabolism: 2, 4
- Transport, ABC system: 2, 5
- cyanophycin metabolism: 2, 1
- Secondary transporters: 2, 0
- Purine metabolism: 2, 0
- Folate biosynthesis: 2, 1
- Riboflavin metabolism: 2, 3
- Fatty Acid Metabolism: 2, 0
- Fructose and mannose metabolism: 2, 2
- Energy Metabolism: 2, 1
- Glyoxylate Metabolism: 2, 3
- Glutathione metabolism: 2, 3
- Biomass and maintenance functions: 2, 4
- Gluconeogenesis: 2, 2
- Respiration: 2, 2
- Benzoate degradation: 1, 1
- Aminosugars metabolism: 1, 0
- Vitamins & Cofactor Biosynthesis: 1, 1
- Coenzymes and prosthetic groups: 1, 0
- Purine metabolism (De novo): 1, 2
- IMP Biosynthesis: 1, 1
- Stickland Reaction: 1, 1
- Redox Metabolism: 1, 1
- Phenylacetyl-CoA pathway: 1, 3
- Fatty acid synthesis: 1, 0
- Methane metabolism: 1, 9
- Glycolysis: 1, 2
- One carbon pool by folate: 1, 0
- Terpenoid backbone biosynthesis: 1, 1
- Channel-type facilitator: 1, 3
- Polyprenyl Metabolism: 1, 1
- 1 2 Propanediol Catabolism: 1, 1
- Inositol Metabolism: 1, 1
- NAD Metabolism: 1, 2
- Other: 1, 0
- Nitrite metabolism: 1, 0
- Phenylalanine metabolism: 1, 0
- Vitamin B6 metabolism: 1, 2
- Pyridoxine Metabolism: 1, 1
- PEP-dependent transporter: 1, 0
- Alanine, aspartate and glutamate metabolism: 1, 1
- Oxidoreduction of electron transfer metabolites: 1, 1
- SUCC transport: 1, 1
- Lipopolysaccharide biosynthesis: 1, 1
- Cofactor and Prosthetic Group Metabolism: 1, 3
- ATP-driven transport: 1, 5
- Tryptophan metabolism: 1, 3

Biomass reaction Biomass reaction: 0.000215957 10-Formyltetrahydrofolate + 0.497466 L-Alanine + 0.000215957 S-Adenosyl-L-methionine + 0.286451 L-Arginine + 0.233442 L-Asparagine + 0.233442 L-Aspartate + 52.4155 ATP + 0.00504062 Calcium + 0.00504062 Chloride + 0.000557809 Coenzyme A + 9.68419e-05 Co2+ + 0.129292 CTP + 0.000686609 Cu2+ + 0.0886878 L-Cysteine + 0.0253397 DATP + 0.0261638 DCTP + 0.0261638 DGTP + 0.0253397 DTTP + 0.000215957 Flavin adenine dinucleotide oxidized + 0.00650293 Fe2+ + 0.00756142 Fe3+ + 0.254849 L-Glutamine + 0.254849 L-Glutamate + 0.59329 Glycine + 0.208303 GTP + 47.0666 H2O + 0.0917461 L-Histidine + 0.281354 L-Isoleucine + 0.189029 Potassium + 0.436303 L-Leucine + 0.332324 L-Lysine + 0.148832 L-Methionine + 0.00840103 Magnesium + 0.000215957 5,10-Methylenetetrahydrofolate + 0.000669178 Mn2+ + 9.68419e-05 Menaquinol 8 + 0.00177318 Nicotinamide adenine dinucleotide + 0.000432883 Nicotinamide adenine dinucleotide phosphate + 0.179414 L-Phenylalanine + 0.214074 L-Proline + 0.000215957 Pyridoxal 5'-phosphate + 0.000215957 Riboflavin + 0.208977 L-Serine + 0.004201 Sulfate + 0.000215957 5,6,7,8-Tetrahydrofolate + 0.000215957 Thiamine diphosphate + 0.245675 L-Threonine + 0.0550478 L-Tryptophan + 0.133541 L-Tyrosine + 0.0968419 Undecaprenyl-diphospho-N-acetylmuramoyl-(N-acetylglucosamine)-L-ala-D-glu-meso-2,6-diaminopimeloyl-D-ala-D-ala + 0.139553 UTP + 0.409798 L-Valine + 0.000330231 Zinc => 52.2462 ADP + 52.2462 H+ + 52.242 Phosphate + 0.749462 Diphosphate